Organism: Mus musculus

Inferred computationally, by protein orthology, from the curated human pathway; names of forms and residue numbers follow that pathway's proteins.

Steps in order:

(1) LTK binds ALKAL ligand
Equation: ALKAL1,2 [extracellular region] + 2 LTK [plasma membrane] → LTK dimer:ALKAL1,2 [plasma membrane]
Where:
  ALKAL1,2 = any of ALKAL1, ALKAL2
  LTK dimer:ALKAL1,2 = complex of ALKAL1,2, 2 LTK
PMID: 18849880, 25331893, 26418745, 9223670, 26630010, 34819673, 34646012, 30061385
Followed by: step 2

(2) Autophosphorylation of LTK dimer:ALKAL1,2
Equation: LTK dimer:ALKAL1,2 [plasma membrane] + 5 ATP [cytosol] → 5 ADP [cytosol] + p-5Y LTK dimer:ALKAL1,2 [plasma membrane]
Enzyme or catalyst: LTK dimer:ALKAL1,2 [plasma membrane], protein tyrosine kinase activity (active unit: LTK) (EC 2.7.10.2)
Where:
  p-5Y LTK dimer:ALKAL1,2 = complex of ALKAL1,2, 2 p-6Y-LTK (Ltk)
  p-6Y-LTK (Ltk): with O4'-phospho-L-tyrosine at 485, O4'-phospho-L-tyrosine at 672, O4'-phospho-L-tyrosine at 721, O4'-phospho-L-tyrosine at 753, O4'-phospho-L-tyrosine at 779, O4'-phospho-L-tyrosine at 862
PMID: 18849880, 25331893, 10445845, 9223670, 7650032, 8910363
Followed by: step 9, step 3, step 10, step 6

(3) Active LTK receptor binds SHC1
Equation: p-5Y LTK dimer:ALKAL1,2 [plasma membrane] + SHC1-1,SHC1-2,SHC1-3 [cytosol] → Active LTK:SHC1 [plasma membrane]
Where:
  SHC1-1,SHC1-2,SHC1-3 = any of SHC1
  Active LTK:SHC1 = complex of p-5Y LTK dimer:ALKAL1,2, SHC1-1,SHC1-2,SHC1-3
PMID: 18849880, 9223670, 7650032, 8910363, 22347506
Followed by: step 4

(4) Active LTK receptor phosphorylates SHC1
Equation: Active LTK:SHC1 [plasma membrane] + 3 ATP [cytosol] → 3 ADP [cytosol] + Active LTK:p-3Y SHC1 [plasma membrane]
Enzyme or catalyst: Active LTK:SHC1 [plasma membrane], protein tyrosine kinase activity (active unit: p-6Y-LTK (Ltk)) (EC 2.7.10.2)
Where:
  Active LTK:p-3Y SHC1 = complex of p-3Y SHC1-1,SHC1-2,SHC1-3, p-5Y LTK dimer:ALKAL1,2
  p-3Y SHC1-1,SHC1-2,SHC1-3 = any of phospho-Shc1(1-583) {O4'-phospho-L-tyrosine at 427, O4'-phospho-L-tyrosine at 349, O4'-phospho-L-tyrosine at 350}
PMID: 7650032, 8910363, 22347506
Followed by: step 5

(5) Active LTK recruits GRB2:SOS1
Equation: Active LTK:p-3Y SHC1 [plasma membrane] + GRB2-1:SOS1 [cytosol] → Active LTK:p-3Y SHC1:GRB2:SOS1 [plasma membrane]
Where:
  GRB2-1:SOS1 = complex of SOS1, GRB2-1
  Active LTK:p-3Y SHC1:GRB2:SOS1 = complex of p-3Y SHC1-1,SHC1-2,SHC1-3, GRB2-1:SOS1, p-5Y LTK dimer:ALKAL1,2
PMID: 18849880, 20548102, 7650032, 8910363, 22347506

(6) Active LTK binds IRS1
Equation: IRS1 [cytosol] + p-5Y LTK dimer:ALKAL1,2 [plasma membrane] → Active LTK:IRS1 [plasma membrane]
Where:
  Active LTK:IRS1 = complex of IRS1, p-5Y LTK dimer:ALKAL1,2
PMID: 18849880, 10445845, 20548102, 7650032, 8910363, 22347506
Followed by: step 7

(7) Active LTK phosphorylates IRS1
Equation: ATP [cytosol] + Active LTK:IRS1 [plasma membrane] → Active LTK:p-Y IRS1 [plasma membrane] + ADP [cytosol]
Enzyme or catalyst: Active LTK:IRS1 [plasma membrane], protein tyrosine kinase activity (active unit: p-6Y-LTK (Ltk)) (EC 2.7.10.2)
Where:
  Active LTK:p-Y IRS1 = complex of p-5Y LTK dimer:ALKAL1,2, phospho-Irs1 {O4'-phospho-L-tyrosine}
PMID: 14695357, 8910363
Followed by: step 8

(8) IRS1 recruits GRB2 to active LTK
Equation: Active LTK:p-Y IRS1 [plasma membrane] + GRB2-1 [cytosol] → Active LTK:p-Y IRS1:GRB2 [plasma membrane]
Where:
  Active LTK:p-Y IRS1:GRB2 = complex of IRS1, GRB2-1, p-5Y LTK dimer:ALKAL1,2
PMID: 7650032, 8910363

(9) Active LTK receptor binds PI3K
Equation: PI3K [cytosol] + p-5Y LTK dimer:ALKAL1,2 [plasma membrane] → p-5Y LTK dimer:ALKAL1,2:PI3K [plasma membrane]
Where:
  PI3K = complex of PI3K-catalytic subunit, PI3K-regulatory subunit
  PI3K-catalytic subunit = any of Pik3ca, PIK3CB
  PI3K-regulatory subunit = any of PIK3R1, PIK3R2
  p-5Y LTK dimer:ALKAL1,2:PI3K = complex of PI3K, p-5Y LTK dimer:ALKAL1,2
PMID: 18849880, 9223670

(10) Active LTK binds GRB2:TNK2
Equation: GRB2:TNK2 [cytosol] + p-5Y LTK dimer:ALKAL1,2 [plasma membrane] → Active LTK:GRB2:TNK2 [plasma membrane]
Where:
  GRB2:TNK2 = complex of TNK2, GRB2-1
  Active LTK:GRB2:TNK2 = complex of GRB2:TNK2, p-5Y LTK dimer:ALKAL1,2
PMID: 17038317, 10587647, 19815557, 7650032, 8910363, 15308621

Members (12): Alkal1, Alkal2, Grb2, Irs1, Ltk, Pik3ca, Pik3cb, Pik3r1, Pik3r2, Shc1, Sos1, Tnk2

Pathway: Signaling by LTK
Reactome R-MMU-9842663

Parent pathway: Signaling by Receptor Tyrosine Kinases

PMID: 9174053, 18849880, 25331893, 31227593, 9053841, 14695357, 33196781, 26630010, 8084603, 14523447, 34819663, 1655406, 10445845, 9223670, 34646012, 20548102, 7650032, 30061385, 8910363